MapMan bin: Protein translocation > endoplasmic reticulum > GET post-translational insertion system
Species: Eucalyptus grandis
Database: MapMan bin assignment (PLAZA 5.0)
Identifier: 23.3.2
Parent bin: Protein translocation > endoplasmic reticulum
Child terms with annotated genes: Protein translocation > endoplasmic reticulum > GET post-translational insertion system > component GET3 (1); Protein translocation > endoplasmic reticulum > GET post-translational insertion system > component GET1 (1); Protein translocation > endoplasmic reticulum > GET post-translational insertion system > GET4-GET5 scaffold subcomplex (2)

Protein translocation > endoplasmic reticulum > GET post-translational insertion system > component GET3 (1):
- LOC104444288 (ATPase ARSA2)

Protein translocation > endoplasmic reticulum > GET post-translational insertion system > component GET1 (1):
LOC104418342

Protein translocation > endoplasmic reticulum > GET post-translational insertion system > GET4-GET5 scaffold subcomplex (2):
LOC104450506, LOC104454188
